# Cell wall organisation > pectin > rhamnogalacturonan II > biosynthesis > 1,3-alpha-D-xylosyltransferase

Organism: Setaria italica
Source: MapMan bin assignment (PLAZA 5.0)

Genes assigned to this bin (2):
- Seita.1G336100
- Seita.3G259300

Identifier: 21.3.3.1.1
Parent bin: Cell wall organisation > pectin > rhamnogalacturonan II > biosynthesis
